MapMan bin: Cell cycle organisation > mitosis and meiosis > meiotic recombination > meiotic double strand break processing
Species: Selaginella moellendorffii
Database: MapMan bin assignment (PLAZA 5.0)
Identifier: 13.3.5.3
Parent bin: Cell cycle organisation > mitosis and meiosis > meiotic recombination
Child terms with annotated genes: Cell cycle organisation > mitosis and meiosis > meiotic recombination > meiotic double strand break processing > MRE11-RAD50-NBS1 (MRN) complex (4); Cell cycle organisation > mitosis and meiosis > meiotic recombination > meiotic double strand break processing > regulatory protein for RAD50 nuclear import (PHS1) (1); Cell cycle organisation > mitosis and meiosis > meiotic recombination > meiotic double strand break processing > ssDNA endonuclease (COM1/SAE2) (2)

Cell cycle organisation > mitosis and meiosis > meiotic recombination > meiotic double strand break processing > MRE11-RAD50-NBS1 (MRN) complex (4):
- SMO169G0207
- SMO217G0009
- SMO347G0170
- SMO356G0717

Cell cycle organisation > mitosis and meiosis > meiotic recombination > meiotic double strand break processing > regulatory protein for RAD50 nuclear import (PHS1) (1):
SMO361G0366

Cell cycle organisation > mitosis and meiosis > meiotic recombination > meiotic double strand break processing > ssDNA endonuclease (COM1/SAE2) (2):
- SMO196G0201
- SMO351G0024
